MapMan bin: RNA processing > RNA 3'-end processing > mRNA polyadenylation > poly(A) RNA polymerase activity > poly(A) RNA polymerase regulatory protein
Species: Malus domestica
Database: MapMan bin assignment (PLAZA 5.0)
Identifier: 16.3.1.1.2
Parent bin: RNA processing > RNA 3'-end processing > mRNA polyadenylation > poly(A) RNA polymerase activity

Genes assigned to this bin (4):
- MD00G1037000
- MD01G1034000
- MD01G1174000
- MD07G1240900
